Adenosylcobalamin biosynthesis in Noviherbaspirillum saxi

Class: Cofactor biosynthesis. Proteins placed by automatic annotation (unreviewed entries).

Sub-pathway: cob(II)yrinate a,c-diamide from sirohydrochlorin (anaerobic route)
Step 10 of 10: cobyrinate a,c-diamide synthase (glutamine-hydrolyzing) (EC 6.3.5.11). Genes: cbiA (D3871_05890, A0A3A3GGE9)
  cob(II)yrinate + 2 L-glutamine + 2 ATP + 2 H2O = cob(II)yrinate a,c diamide + 2 L-glutamate + 2 ADP + 2 phosphate + 2 H(+) [RHEA:26289]

Sub-pathway: adenosylcobalamin from cob(II)yrinate a,c-diamide
Step 2 of 7: corrinoid adenosyltransferase (EC 2.5.1.17). Genes: cobO (D3871_05885, A0A3A3FPF5)
  2 cob(II)yrinate a,c diamide + reduced [electron-transfer flavoprotein] + 2 ATP = 2 adenosylcob(III)yrinate a,c-diamide + 2 triphosphate + oxidized [electron-transfer flavoprotein] + 3 H(+) [RHEA:11528]
  2 cob(II)alamin + reduced [electron-transfer flavoprotein] + 2 ATP = 2 adenosylcob(III)alamin + 2 triphosphate + oxidized [electron-transfer flavoprotein] + 3 H(+) [RHEA:28671]
Step 5 of 7: adenosylcobinamide-phosphate guanylyltransferase (EC 2.7.7.62); adenosylcobinamide kinase (EC 2.7.1.156). Genes: D3871_05895 (A0A3A3FU99)
  adenosylcob(III)inamide phosphate + GTP + H(+) = adenosylcob(III)inamide-GDP + diphosphate [RHEA:22712]
  adenosylcob(III)inamide + GTP = adenosylcob(III)inamide phosphate + GDP + H(+) [RHEA:15765]
  adenosylcob(III)inamide + ATP = adenosylcob(III)inamide phosphate + ADP + H(+) [RHEA:15769]
Step 7 of 7: adenosylcobinamide-GDP ribazoletransferase (EC 2.7.8.26). Genes: cobS (D3871_05860, A0A3A3FQF7)
  alpha-ribazole 5'-phosphate + adenosylcob(III)inamide-GDP = adenosylcob(III)alamin 5'-phosphate + GMP + H(+) [RHEA:23560]
  alpha-ribazole + adenosylcob(III)inamide-GDP = adenosylcob(III)alamin + GMP + H(+) [RHEA:16049]

Not placed at a step:
Member: threonine-phosphate decarboxylase (EC 4.1.1.81). Genes: D3871_05905 (A0A3A3FRH7)
  O-phospho-L-threonine + H(+) = (R)-1-aminopropan-2-yl phosphate + CO2 [RHEA:11492]
Other members. Genes: cobQ (D3871_05920, A0A3A3FWH3), cobD (D3871_12455, A0A3A3FYG6), cobD (D3871_05900, A0A3A3GB37)
